Organism: Paraliobacillus ryukyuensis. Proteins placed by automatic annotation (unreviewed entries).

Sub-pathway: (S)-3-hydroxy-3-methylglutaryl-CoA from (R)-mevalonate
Step 1 of 1: hydroxymethylglutaryl-CoA reductase (EC 1.1.1.88). Genes: DES48_101358 (A0A366EJF4)
  (R)-mevalonate + 2 NAD(+) + CoA = (3S)-3-hydroxy-3-methylglutaryl-CoA + 2 NADH + 2 H(+) [RHEA:14833]

Pathway: (R)-mevalonate degradation (metabolic intermediate metabolism) in Paraliobacillus ryukyuensis.
